# EPHA1
Organism: Macaca mulatta

Ligands in cell-cell communication lists:
EFNA1: listed by ConnectomeDB2025; inferred from the human pair; PMID 11519828, 17634955, 19118217, 22568954
EFNA2: listed by ConnectomeDB2025; inferred from the human pair; PMID 22568954
EFNA3: listed by ConnectomeDB2025; inferred from the human pair; PMID 22568954
EFNA5: listed by ConnectomeDB2025; inferred from the human pair; PMID 22568954